# Lipid metabolism > lipid transport > phospholipid transverse translocation > ALA-ALIS flippase complex > ALA active component

Organism: Cyanidioschyzon merolae
Source: MapMan bin assignment (Mercator4 X4, Ensembl Plants 39)

Genes assigned to this bin (2):
- CYME_CMR306C (phospholipid-transporting ATPase IA)
- CYME_CMS375C (phospholipid-transporting ATPase IIA)

Identifier: 5.8.5.1.1
Parent bin: Lipid metabolism > lipid transport > phospholipid transverse translocation > ALA-ALIS flippase complex
